Organism: Intrasporangium calvum DSM 43043, genome GCF_000184685.1 (Actinomycetota); 11 of 16 orthologous groups of one pathway present.

- RsmA, 16S rRNA A1518 and A1519 N6-dimethyltransferase RsmA/KsgA/DIM1 (COG0030; EC 2.1.1.182): INTCA_RS04575 (WP_013491755.1, 323 aa)
  adenosine(1518)/adenosine(1519) in 16S rRNA + 4 S-adenosyl-L-methionine = N(6)-dimethyladenosine(1518)/N(6)-dimethyladenosine(1519) in 16S rRNA + 4 S-adenosyl-L-homocysteine + 4 H(+)
- RsmB, 16S rRNA C967 or C1407 C5-methylase, RsmB/RsmF family (COG0144; EC 2.1.1.176): INTCA_RS08200 (WP_013492445.1, 501 aa)
  cytidine(967) in 16S rRNA + S-adenosyl-L-methionine = 5-methylcytidine(967) in 16S rRNA + S-adenosyl-L-homocysteine + H(+)
- RsmC, 16S rRNA G1207 or 23S rRNA G1835 methylase RsmC/RlmG (COG2813; EC 2.1.1.172;EC 2.1.1.174): INTCA_RS10965 (WP_013492986.1, 204 aa)
  guanosine(1207) in 16S rRNA + S-adenosyl-L-methionine = N(2)-methylguanosine(1207) in 16S rRNA + S-adenosyl-L-homocysteine + H(+); guanosine(1835) in 23S rRNA + S-adenosyl-L-methionine = N(2)-methylguanosine(1835) in 23S rRNA + S-adenosyl-L-homocysteine + H(+)
- RsmD, 16S rRNA G966 N2-methylase RsmD (COG0742; EC 2.1.1.171): INTCA_RS11735 (WP_013493138.1, 193 aa)
  guanosine(966) in 16S rRNA + S-adenosyl-L-methionine = N(2)-methylguanosine(966) in 16S rRNA + S-adenosyl-L-homocysteine + H(+)
- RsmE, 16S rRNA U1498 N3-methylase RsmE (COG1385; EC 2.1.1.193): INTCA_RS10865 (WP_013492967.1, 247 aa)
  uridine(1498) in 16S rRNA + S-adenosyl-L-methionine = N(3)-methyluridine(1498) in 16S rRNA + S-adenosyl-L-homocysteine + H(+)
- RsmG, 16S rRNA G527 N7-methylase RsmG (COG0357; EC 2.1.1.170): INTCA_RS18360 (WP_013494427.1, 300 aa)
  guanosine(527) in 16S rRNA + S-adenosyl-L-methionine = N(7)-methylguanosine(527) in 16S rRNA + S-adenosyl-L-homocysteine
- RmsH, 16S rRNA C1402 N4-methylase RsmH (COG0275; EC 2.1.1.199): INTCA_RS07650 (WP_013492342.1, 371 aa)
  cytidine(1402) in 16S rRNA + S-adenosyl-L-methionine = N(4)-methylcytidine(1402) in 16S rRNA + S-adenosyl-L-homocysteine + H(+)
- RsmI, 16S rRNA C1402 (ribose-2'-O) methylase RsmI (COG0313; EC 2.1.1.198): INTCA_RS04550 (WP_013491750.1, 281 aa)
  cytidine(1402) in 16S rRNA + S-adenosyl-L-methionine = 2'-O-methylcytidine(1402) in 16S rRNA + S-adenosyl-L-homocysteine + H(+)
- RimM, 16S rRNA maturation factor RimM (COG0806): INTCA_RS11615 (WP_013493115.1, 182 aa)
- RsuA, 16S rRNA U516 or 23S rRNA U2605 pseudouridylate synthase RsuA (COG1187; EC 5.4.99.19): INTCA_RS09310 (WP_013492664.1, 334 aa)
  uridine(516) in 16S rRNA = pseudouridine(516) in 16S rRNA
- YbeY, 16S rRNA maturation RNase YbeY (COG0319): INTCA_RS10835 (WP_013492961.1, 155 aa)
Not found in this genome: IMP4 (COG2136), Nop10 (COG2260), Tsr3 (COG2042), GAR1 (COG3277), RlmE (COG0293)

Pathway or system: 16S rRNA modification.
